Pathway: Valine, leucine and isoleucine biosynthesis - Simplicispira suum
KEGG pathway simp00290
Organism: Simplicispira suum (Prokaryotes > Bacteria > Betaproteobacteria > Simplicispira)
Genes are placed on KEGG's reference pathway by orthology. The organism may not use every step.
Class: Metabolism > Amino acid metabolism

Valine/isoleucine biosynthesis, pyruvate => valine / 2-oxobutanoate => isoleucine (module M00019, complete in this genome)
Step 1: Pyruvate => (S)-2-Acetolactate. (S)-2-Acetolactate + CO2 <=> 2 Pyruvate (R00226, EC 2.2.1.6). Catalysed by acetolactate synthase I/II/III large subunit: ilvB (C6571_00175), C6571_02740, C6571_09165; acetolactate synthase I/III small subunit: C6571_00170.
Step 2: (S)-2-Acetolactate <=> 3-Hydroxy-3-methyl-2-oxobutanoic acid (R05071, EC 1.1.1.86). Catalysed by ketol-acid reductoisomerase: C6571_00165.
Step 3: 3-Hydroxy-3-methyl-2-oxobutanoic acid <=> (R)-2,3-Dihydroxy-3-methylbutanoate. (R)-2,3-Dihydroxy-3-methylbutanoate + NADP+ <=> 3-Hydroxy-3-methyl-2-oxobutanoic acid + NADPH + H+ (R04440, EC 1.1.1.86). Catalysed by ketol-acid reductoisomerase: C6571_00165.
Alternative to steps 2-3: (S)-2-Acetolactate => (R)-2,3-Dihydroxy-3-methylbutanoate. (R)-2,3-Dihydroxy-3-methylbutanoate + NADP+ <=> (S)-2-Acetolactate + NADPH + H+ (R04439, EC 1.1.1.86). Catalysed by ketol-acid reductoisomerase: C6571_00165.
Step 4: (R)-2,3-Dihydroxy-3-methylbutanoate => 3-Methyl-2-oxobutanoic acid. (R)-2,3-Dihydroxy-3-methylbutanoate <=> 3-Methyl-2-oxobutanoic acid + H2O (R04441, EC 4.2.1.9). Catalysed by dihydroxy-acid dehydratase: C6571_17660, ilvD (C6571_17665).
Step 5: 3-Methyl-2-oxobutanoic acid => L-Valine. L-Valine + 2-Oxoglutarate <=> 3-Methyl-2-oxobutanoic acid + L-Glutamate (R01214, EC 2.6.1.42). Catalysed by branched-chain amino acid aminotransferase: C6571_08100.
Step 6: New starting compound: 2-Oxobutanoate => (S)-2-Aceto-2-hydroxybutanoate. Pyruvate + 2-Oxobutanoate <=> (S)-2-Aceto-2-hydroxybutanoate + CO2 (R08648, EC 2.2.1.6). Catalysed by acetolactate synthase I/II/III large subunit: ilvB, C6571_02740, C6571_09165; acetolactate synthase I/III small subunit: C6571_00170.
Step 7: (S)-2-Aceto-2-hydroxybutanoate <=> (R)-3-Hydroxy-3-methyl-2-oxopentanoate (R05069, EC 1.1.1.86). Catalysed by ketol-acid reductoisomerase: C6571_00165.
Step 8: (R)-3-Hydroxy-3-methyl-2-oxopentanoate <=> (R)-2,3-Dihydroxy-3-methylpentanoate. (R)-2,3-Dihydroxy-3-methylpentanoate + NADP+ <=> (R)-3-Hydroxy-3-methyl-2-oxopentanoate + NADPH + H+ (R05068, EC 1.1.1.86). Catalysed by ketol-acid reductoisomerase: C6571_00165.
Step 9: (R)-2,3-Dihydroxy-3-methylpentanoate => (S)-3-Methyl-2-oxopentanoic acid. (R)-2,3-Dihydroxy-3-methylpentanoate <=> (S)-3-Methyl-2-oxopentanoic acid + H2O (R05070, EC 4.2.1.9). Catalysed by dihydroxy-acid dehydratase: C6571_17660, ilvD.
Step 10: (S)-3-Methyl-2-oxopentanoic acid => L-Isoleucine. L-Isoleucine + 2-Oxoglutarate <=> (S)-3-Methyl-2-oxopentanoic acid + L-Glutamate (R02199, EC 2.6.1.42). Catalysed by branched-chain amino acid aminotransferase: C6571_08100.

Leucine biosynthesis, 2-oxoisovalerate => 2-oxoisocaproate (module M00432, complete in this genome)
Step 1: 3-Methyl-2-oxobutanoic acid + Acetyl-CoA => alpha-Isopropylmalate. alpha-Isopropylmalate + CoA <=> Acetyl-CoA + 3-Methyl-2-oxobutanoic acid + H2O (R01213, EC 2.3.3.13). Catalysed by 2-isopropylmalate synthase: C6571_00150, leuA (C6571_00155).
Step 2: alpha-Isopropylmalate <=> (2R,3S)-3-Isopropylmalate. alpha-Isopropylmalate <=> 2-Isopropylmaleate + H2O (R03968, EC 4.2.1.33). Catalysed by 3-isopropylmalate/(R)-2-methylmalate dehydratase large subunit: leuC (C6571_02830); 3-isopropylmalate/(R)-2-methylmalate dehydratase small subunit: leuD (C6571_02840). Then: (2R,3S)-3-Isopropylmalate <=> 2-Isopropylmaleate + H2O (R04001, EC 4.2.1.33). Catalysed by 3-isopropylmalate/(R)-2-methylmalate dehydratase large subunit: leuC; 3-isopropylmalate/(R)-2-methylmalate dehydratase small subunit: leuD.
Step 3: (2R,3S)-3-Isopropylmalate => 4-Methyl-2-oxopentanoate. (2R,3S)-3-Isopropylmalate + NAD+ <=> (2S)-2-Isopropyl-3-oxosuccinate + NADH + H+ (R04426, EC 1.1.1.85). Catalysed by 3-isopropylmalate dehydrogenase: leuB (C6571_02845). Then: 4-Methyl-2-oxopentanoate + CO2 <=> (2S)-2-Isopropyl-3-oxosuccinate (R01652). Non-enzymatic.

Isoleucine biosynthesis, pyruvate => 2-oxobutanoate (module M00535, partly present)
Step 1: Pyruvate => (R)-2-Methylmalate. Reaction R07399. No gene is listed for this step.
Step 2: (R)-2-Methylmalate => 2-Methylmaleate. (R)-2-Methylmalate <=> 2-Methylmaleate + H2O (R03896, EC 4.2.1.35). Catalysed by 3-isopropylmalate/(R)-2-methylmalate dehydratase large subunit: leuC; 3-isopropylmalate/(R)-2-methylmalate dehydratase small subunit: leuD.
Step 3: 2-Methylmaleate => D-erythro-3-Methylmalate. 2-Methylmaleate + H2O <=> D-erythro-3-Methylmalate (R03898, EC 4.2.1.35). Catalysed by 3-isopropylmalate/(R)-2-methylmalate dehydratase large subunit: leuC; 3-isopropylmalate/(R)-2-methylmalate dehydratase small subunit: leuD.
Step 4: D-erythro-3-Methylmalate => 2-Oxobutanoate. 2-Oxobutanoate + CO2 + NADH + H+ <=> D-erythro-3-Methylmalate + NAD+ (R00994, EC 1.1.1.85). Catalysed by 3-isopropylmalate dehydrogenase: leuB.

Further reactions
L-Threonine => 2-Oxobutanoate. L-Threonine <=> 2-Oxobutanoate + Ammonia (R00996, EC 4.3.1.19). Catalysed by threonine dehydratase: ilvA (C6571_04485), C6571_06765, C6571_09935.
3-Methyl-2-oxobutanoic acid <=> L-Valine. L-Valine + Pyruvate <=> 3-Methyl-2-oxobutanoic acid + L-Alanine (R01215, EC 2.6.1.66). Catalysed by alanine-synthesizing transaminase: C6571_12335.
L-Leucine <=> 4-Methyl-2-oxopentanoate. L-Leucine + 2-Oxoglutarate <=> 4-Methyl-2-oxopentanoate + L-Glutamate (R01090, EC 2.6.1.42). Catalysed by branched-chain amino acid aminotransferase: C6571_08100.

Modules complete in this genome
Valine/isoleucine biosynthesis, pyruvate => valine / 2-oxobutanoate => isoleucine (M00019)
Isoleucine biosynthesis, threonine => 2-oxobutanoate => isoleucine (M00570)
Leucine biosynthesis, 2-oxoisovalerate => 2-oxoisocaproate (M00432)
